EMBL GEMs Sphingomonas pruni NBRC 15498: Riboflavin metabolism
Organism: Sphingomonas pruni NBRC 15498
3 reactions and 4 genes.
The model file names no subsystems; reactions are grouped by the subsystem or pathway that their identifiers have in BiGG, VMH, KEGG or MetaCyc, so a group may be only a fragment of its pathway.

1. ACP1 FMN, EC 3.1.3.2
   FMN + H2O => Phosphate + Riboflavin  (cytosol)
   Genes: WP_066583757.1

2. GTP cyclohydrolase II
   GTP + 3 H2O => Formate + 2 H+ + Diphosphate + 2 5 Diamino 6 hydroxy 4 5 phosphoribosylamino pyrimidine  (cytosol)
   Genes: WP_066585450.1 or WP_066589369.1

3. Diaminohydroxyphosphoribosylaminopyrimidine deaminase
   H+ + H2O + 2 5 Diamino 6 hydroxy 4 5 phosphoribosylamino pyrimidine => 5-Amino-6-(5'-phosphoribosylamino)uracil + Ammonium  (cytosol)
   Genes: WP_066584467.1

Genes: WP_066583757.1, WP_066584467.1, WP_066585450.1, WP_066589369.1